Alpha-ribazole biosynthesis in Corynebacterium suranareeae

Class: Nucleoside biosynthesis. Proteins placed by automatic annotation (unreviewed entries).

Sub-pathway: alpha-ribazole from 5,6-dimethylbenzimidazole
Step 1 of 2: nicotinate-nucleotide--dimethylbenzimidazole phosphoribosyltransferase (EC 2.4.2.21). Genes: cobT (N24_2271, A0A160PTF4)
  5,6-dimethylbenzimidazole + nicotinate beta-D-ribonucleotide = alpha-ribazole 5'-phosphate + nicotinate + H(+) [RHEA:11196]
